D-tagatose 6-phosphate degradation in Candidatus Enterococcus wittei

Class: Carbohydrate metabolism. Proteins placed by automatic annotation (unreviewed entries).

Sub-pathway: D-glyceraldehyde 3-phosphate and glycerone phosphate from D-tagatose 6-phosphate
Step 1 of 2: tagatose-6-phosphate kinase (EC 2.7.1.144). Genes: A5844_001260 (A0A242K251), A5844_000854 (A0A2C9XR44)
  D-tagatofuranose 6-phosphate + ATP = D-tagatofuranose 1,6-bisphosphate + ADP + H(+) [RHEA:12420]
Step 2 of 2: tagatose-bisphosphate aldolase (EC 4.1.2.40). Genes: lacD (A5844_001263, A0A242K0D9), lacD (A5844_001438, A0A242K164)
  D-tagatofuranose 1,6-bisphosphate = D-glyceraldehyde 3-phosphate + dihydroxyacetone phosphate [RHEA:22948]
